Organism: Chenopodium quinoa
Source: MapMan bin assignment (PLAZA 5.0)

Genes assigned to this bin (10):
- AUR62002582
- AUR62030004
- LOC110682894 (uncharacterized LOC110682894)
- LOC110683759 (YTH domain-containing family protein 2-like)
- LOC110688153 (YTH domain-containing family protein 2-like)
- LOC110696260 (uncharacterized LOC110696260)
- LOC110704764 (uncharacterized LOC110704764)
- LOC110707533 (uncharacterized LOC110707533)
- LOC110710481 (YTH domain-containing family protein 2-like)
- LOC110721779 (YTH domain-containing family protein 2-like)

MapMan bin: RNA processing > RNA modification > mRNA methylation > N6-methyladenosine methylation reading > methylation reader (ECT)
Identifier: 16.5.8.2.1
Parent bin: RNA processing > RNA modification > mRNA methylation > N6-methyladenosine methylation reading
